GMP biosynthesis via salvage pathway in Gluconacetobacter azotocaptans

Class: Purine metabolism. Proteins placed by automatic annotation (unreviewed entries).

Sub-pathway: GMP from guanine
Step 1 of 1: hypoxanthine phosphoribosyltransferase (EC 2.4.2.8); xanthine phosphoribosyltransferase (EC 2.4.2.22). Genes: gpt (HLH34_11620, A0A7W4JTG1)
  IMP + diphosphate = hypoxanthine + 5-phospho-alpha-D-ribose 1-diphosphate [RHEA:17973]
  GMP + diphosphate = guanine + 5-phospho-alpha-D-ribose 1-diphosphate [RHEA:25424]
  XMP + diphosphate = xanthine + 5-phospho-alpha-D-ribose 1-diphosphate [RHEA:10800]
